# Cell wall organisation > cell wall proteins > hydroxyproline-rich glycoprotein activities > arabinogalactan-protein activities

Organism: Digitaria exilis
Source: MapMan bin assignment (PLAZA 5.0)

Cell wall organisation > cell wall proteins > hydroxyproline-rich glycoprotein activities > arabinogalactan-protein activities > classical arabinogalactan protein (2):
- Dexi5B01G0038070
- Dexi9B01G0000730

Cell wall organisation > cell wall proteins > hydroxyproline-rich glycoprotein activities > arabinogalactan-protein activities > Fasciclin-type arabinogalactan protein (FLA) (16):
Dexi1B01G0024870 Dexi2A01G0008620 Dexi2B01G0003280 Dexi2B01G0007810 Dexi3A01G0012560 Dexi3A01G0016440 Dexi3B01G0012720 Dexi4A01G0019550 Dexi4B01G0019070 Dexi5B01G0005990 Dexi6A01G0017550 Dexi7B01G0010450 Dexi9A01G0005960 Dexi9A01G0026980 Dexi9B01G0005690 Dexi9B01G0025990

Cell wall organisation > cell wall proteins > hydroxyproline-rich glycoprotein activities > arabinogalactan-protein activities > Xylogen-type arabinogalactan protein (XYP/XYLP) (23):
Dexi2B01G0004000, Dexi9B01G0043780, Dexi2B01G0006090, Dexi2A01G0004430, Dexi3A01G0020500, Dexi9A01G0005530, Dexi9A01G0012490, Dexi2B01G0004080, Dexi2A01G0004230, Dexi9B01G0004410, Dexi2A01G0004240, Dexi9B01G0045380, Dexi9B01G0015860, Dexi9A01G0046080, Dexi9A01G0044520, Dexi9A01G0004640, Dexi5A01G0030400, Dexi7A01G0008930, Dexi9B01G0005340, Dexi5B01G0030710, Dexi9A01G0005560, Dexi3B01G0021020, Dexi2A01G0006580

Cell wall organisation > cell wall proteins > hydroxyproline-rich glycoprotein activities > arabinogalactan-protein activities > arabinogalactan protein glycosylation (12):
- Dexi2A01G0006260
- Dexi2B01G0005790
- Dexi3A01G0035380
- Dexi3B01G0037280
- Dexi6A01G0002790
- Dexi6A01G0012430
- Dexi6B01G0002690
- Dexi6B01G0010650
- Dexi9A01G0004660
- Dexi9B01G0004430
- Dexi9B01G0004450
- DexiUA01G0024920

Identifier: 21.4.1.1
Parent bin: Cell wall organisation > cell wall proteins > hydroxyproline-rich glycoprotein activities
Child terms with annotated genes: Cell wall organisation > cell wall proteins > hydroxyproline-rich glycoprotein activities > arabinogalactan-protein activities > classical arabinogalactan protein (2); Cell wall organisation > cell wall proteins > hydroxyproline-rich glycoprotein activities > arabinogalactan-protein activities > Fasciclin-type arabinogalactan protein (FLA) (16); Cell wall organisation > cell wall proteins > hydroxyproline-rich glycoprotein activities > arabinogalactan-protein activities > Xylogen-type arabinogalactan protein (XYP/XYLP) (23); Cell wall organisation > cell wall proteins > hydroxyproline-rich glycoprotein activities > arabinogalactan-protein activities > arabinogalactan protein glycosylation (12)
